Glycogen biosynthesis in Bifidobacterium primatium

Class: Glycan biosynthesis. Proteins placed by automatic annotation (unreviewed entries).

Member: glucose-1-phosphate adenylyltransferase (EC 2.7.7.27). Genes: glgC (CS006_07085, A0A2M9H869)
  alpha-D-glucose 1-phosphate + ATP + H(+) = ADP-alpha-D-glucose + diphosphate [RHEA:12120]
Other members. Genes: glgB (CS006_07505, A0A2M9H8E3)
